EMBL GEMs Cardinium endosymbiont cBtQ1 of Bemisia tabaci: Cell Envelope Biosynthesis
Organism: Cardinium endosymbiont cBtQ1 of Bemisia tabaci
91 reactions and 18 genes.
The model file names no subsystems; reactions are grouped by the subsystem or pathway that their identifiers have in BiGG, VMH, KEGG or MetaCyc, so a group may be only a fragment of its pathway.

1. 3-oxoacyl-[acyl-carrier-protein] reductase (n-C4:0), EC 1.1.1.100
   Acetoacetyl-ACP + H+ + NADPH ⇌ (3R)-3-Hydroxyacyl-[acyl-carrier protein] + NADP+  (cytosol)
   Genes: WP_034577345.1

2. 3-hydroxyacyl-[acyl-carrier-protein] dehydratase (n-C4:0), EC 4.2.1.58
   (3R)-3-Hydroxyacyl-[acyl-carrier protein] → But-2-enoyl-[acyl-carrier protein] + H2O  (cytosol)

3. Enoyl-[acyl-carrier-protein] reductase (NADH) (n-C4:0), EC 2.3.1.-
   But-2-enoyl-[acyl-carrier protein] + H+ + NADH → Butyryl-ACP (n-C4:0ACP) + NAD+  (cytosol)

4. 3-oxoacyl-[acyl-carrier-protein] synthase (n-C6:0), EC 2.3.1.86
   Butyryl-ACP (n-C4:0ACP) + H+ + Malonyl-[acyl-carrier protein] → 3-Oxohexanoyl-[acyl-carrier protein] + Acyl carrier protein + CO2  (cytosol)
   Genes: WP_034576284.1 or WP_034576942.1

5. 3-oxoacyl-[acyl-carrier-protein] reductase (n-C6:0), EC 2.3.1.86
   3-Oxohexanoyl-[acyl-carrier protein] + H+ + NADPH ⇌ (R)-3-Hydroxyhexanoyl-[acyl-carrier protein] + NADP+  (cytosol)
   Genes: WP_034577345.1

6. 3-hydroxyacyl-[acyl-carrier-protein] dehydratase (n-C6:0), EC 4.2.1.59
   (R)-3-Hydroxyhexanoyl-[acyl-carrier protein] → H2O + Trans-Hex-2-enoyl-[acyl-carrier protein]  (cytosol)

7. Enoyl-[acyl-carrier-protein] reductase (NADH) (n-C6:0), EC 2.3.1.-
   H+ + NADH + Trans-Hex-2-enoyl-[acyl-carrier protein] → Hexanoyl-ACP (n-C6:0ACP) + NAD+  (cytosol)

8. 3-oxoacyl-[acyl-carrier-protein] synthase (n-C8:0), EC 2.3.1.86
   H+ + Hexanoyl-ACP (n-C6:0ACP) + Malonyl-[acyl-carrier protein] → 3-Oxooctanoyl-[acyl-carrier protein] + Acyl carrier protein + CO2  (cytosol)
   Genes: WP_034576284.1 or WP_034576942.1

9. 3-oxoacyl-[acyl-carrier-protein] reductase (n-C8:0), EC 2.3.1.86
   3-Oxooctanoyl-[acyl-carrier protein] + H+ + NADPH ⇌ (R)-3-Hydroxyoctanoyl-[acyl-carrier protein] + NADP+  (cytosol)
   Genes: WP_034577345.1

10. 3-hydroxyacyl-[acyl-carrier-protein] dehydratase (n-C8:0), EC 4.2.1.59
   (R)-3-Hydroxyoctanoyl-[acyl-carrier protein] → H2O + Trans-Oct-2-enoyl-[acyl-carrier protein]  (cytosol)

11. Enoyl-[acyl-carrier-protein] reductase (NADH) (n-C8:0), EC 2.3.1.-
   H+ + NADH + Trans-Oct-2-enoyl-[acyl-carrier protein] → NAD+ + Octanoyl-ACP (n-C8:0ACP)  (cytosol)

12. 3-oxoacyl-[acyl-carrier-protein] synthase (n-C10:0), EC 2.3.1.86
   H+ + Malonyl-[acyl-carrier protein] + Octanoyl-ACP (n-C8:0ACP) → 3-Oxodecanoyl-[acyl-carrier protein] + Acyl carrier protein + CO2  (cytosol)
   Genes: WP_034576284.1 or WP_034576942.1

13. 3-oxoacyl-[acyl-carrier-protein] reductase (n-C10:0), EC 2.3.1.86
   3-Oxodecanoyl-[acyl-carrier protein] + H+ + NADPH ⇌ (R)-3-Hydroxydecanoyl-[acyl-carrier protein] + NADP+  (cytosol)
   Genes: WP_034577345.1

14. 3-hydroxyacyl-[acyl-carrier-protein] dehydratase (n-C10:0), EC 4.2.1.59
   (R)-3-Hydroxydecanoyl-[acyl-carrier protein] → H2O + Trans-Dec-2-enoyl-[acyl-carrier protein]  (cytosol)

15. Enoyl-[acyl-carrier-protein] reductase (NADPH) (n-C10:0), EC 2.3.1.86
   H+ + NADPH + Trans-Dec-2-enoyl-[acyl-carrier protein] → Decanoyl-ACP (n-C10:0ACP) + NADP+  (cytosol)

16. 3-oxoacyl-[acyl-carrier-protein] synthase (n-C12:0), EC 2.3.1.86
   Decanoyl-ACP (n-C10:0ACP) + H+ + Malonyl-[acyl-carrier protein] → 3-Oxododecanoyl-[acyl-carrier protein] + Acyl carrier protein + CO2  (cytosol)
   Genes: WP_034576284.1 or WP_034576942.1

17. 3-oxoacyl-[acyl-carrier-protein] reductase (n-C12:0), EC 2.3.1.86
   3-Oxododecanoyl-[acyl-carrier protein] + H+ + NADPH ⇌ (R)-3-Hydroxydodecanoyl-[acyl-carrier protein] + NADP+  (cytosol)
   Genes: WP_034577345.1

18. 3-hydroxyacyl-[acyl-carrier-protein] dehydratase (n-C12:0), EC 4.2.1.59
   (R)-3-Hydroxydodecanoyl-[acyl-carrier protein] → H2O + Trans-Dodec-2-enoyl-[acyl-carrier protein]  (cytosol)

19. Enoyl-[acyl-carrier-protein] reductase (NADH) (n-C12:0), EC 2.3.1.-
   H+ + NADH + Trans-Dodec-2-enoyl-[acyl-carrier protein] → Dodecanoyl-ACP (n-C12:0ACP) + NAD+  (cytosol)

20. 3-oxoacyl-[acyl-carrier-protein] synthase (n-C14:0), EC 2.3.1.86
   Dodecanoyl-ACP (n-C12:0ACP) + H+ + Malonyl-[acyl-carrier protein] → 3-Oxotetradecanoyl-[acyl-carrier protein] + Acyl carrier protein + CO2  (cytosol)
   Genes: WP_034576284.1 or WP_034576942.1

21. 3-oxoacyl-[acyl-carrier-protein] reductase (n-C14:0), EC 2.3.1.86
   3-Oxotetradecanoyl-[acyl-carrier protein] + H+ + NADPH ⇌ (R)-3-Hydroxytetradecanoyl-[acyl-carrier protein] + NADP+  (cytosol)
   Genes: WP_034577345.1

22. Acyl-[acyl-carrier-protein] synthetase (n-C14:0), EC 6.2.1.20
   Acyl carrier protein + ATP + Tetradecanoate (n-C14:0) → AMP + Myristoyl-ACP (n-C14:0ACP) + Diphosphate  (cytosol)

23. 3-oxoacyl-[acyl-carrier-protein] synthase (n-C16:0), EC 2.3.1.86
   H+ + Malonyl-[acyl-carrier protein] + Myristoyl-ACP (n-C14:0ACP) → 3-Oxohexadecanoyl-[acyl-carrier protein] + Acyl carrier protein + CO2  (cytosol)
   Genes: WP_034576284.1 or WP_034576942.1

24. 3-oxoacyl-[acyl-carrier-protein] reductase (n-C16:0), EC 2.3.1.86
   3-Oxohexadecanoyl-[acyl-carrier protein] + H+ + NADPH ⇌ R-3-hydroxypalmitoyl-[acyl-carrier protein] + NADP+  (cytosol)
   Genes: WP_034577345.1

25. 3-hydroxyacyl-[acyl-carrier-protein] dehydratase (n-C16:0), EC 4.2.1.59
   R-3-hydroxypalmitoyl-[acyl-carrier protein] → H2O + Trans-Hexadec-2-enoyl-[acyl-carrier protein]  (cytosol)

26. Enoyl-[acyl-carrier-protein] reductase (NADPH) (n-C16:0), EC 1.3.1.10
   H+ + NADPH + Trans-Hexadec-2-enoyl-[acyl-carrier protein] → NADP+ + Palmitoyl-ACP (n-C16:0ACP)  (cytosol)

27. 3-oxoacyl-[acyl-carrier-protein] synthase (n-C18:0), EC 2.3.1.41
   H+ + Malonyl-[acyl-carrier protein] + Palmitoyl-ACP (n-C16:0ACP) → 3-Oxooctadecanoyl-[acyl-carrier protein] + Acyl carrier protein + CO2  (cytosol)
   Genes: WP_034576284.1 or WP_034576942.1

28. 3-oxoacyl-[acyl-carrier-protein] reductase (n-C18:0), EC 1.1.1.100
   3-Oxooctadecanoyl-[acyl-carrier protein] + H+ + NADPH ⇌ (R)-3-Hydroxyoctadecanoyl-[acyl-carrier protein] + NADP+  (cytosol)
   Genes: WP_034577345.1

29. 3-hydroxyacyl-[acyl-carrier-protein] dehydratase (n-C18:0), EC 4.2.1.61
   (R)-3-Hydroxyoctadecanoyl-[acyl-carrier protein] → H2O + Trans-octadec-2-enoyl-[acyl-carrier protein]  (cytosol)

30. Enoyl-[acyl-carrier-protein] reductase (NADH) (n-C18:0), EC 1.3.1.9
   H+ + NADH + Trans-octadec-2-enoyl-[acyl-carrier protein] → NAD+ + Octadecanoyl-ACP (n-C18:0ACP)  (cytosol)

31. Acyl-[acyl-carrier-protein] synthetase  (n-C12:0), EC 6.2.1.
   Acyl carrier protein + ATP + Dodecanoate (n-C12:0) → AMP + Dodecanoyl-ACP (n-C12:0ACP) + Diphosphate  (cytosol)

32. Acyl-[acyl-carrier-protein] synthetase  (n-C8:0), EC 6.2.1.
   Acyl carrier protein + ATP + Octanoate (n-C8:0) → AMP + Octanoyl-ACP (n-C8:0ACP) + Diphosphate  (cytosol)

33. Trans-2-decenoyl-ACP isomerase
   Trans-Dec-2-enoyl-[acyl-carrier protein] ⇌ Cis-dec-3-enoyl-[acyl-carrier protein] (n-C10:1)  (cytosol)

34. 3-oxoacyl-[acyl-carrier-protein] synthase (n-C12:1), EC 2.3.1.41
   Cis-dec-3-enoyl-[acyl-carrier protein] (n-C10:1) + H+ + Malonyl-[acyl-carrier protein] → 3-oxo-cis-dodec-5-enoyl-[acyl-carrier protein] + Acyl carrier protein + CO2  (cytosol)
   Genes: WP_034576284.1 or WP_034576942.1

35. 3-oxoacyl-[acyl-carrier-protein] reductase (n-C12:1), EC 1.1.1.100
   3-oxo-cis-dodec-5-enoyl-[acyl-carrier protein] + H+ + NADPH → (R)-3-hydroxy-cis-dodec-5-enoyl-[acyl-carrier protein] + NADP+  (cytosol)
   Genes: WP_034577345.1

36. 3-hydroxyacyl-[acyl-carrier-protein] dehydratase (n-C12:1), EC 4.2.1.61
   (R)-3-hydroxy-cis-dodec-5-enoyl-[acyl-carrier protein] → H2O + Trans-3-cis-5-dodecenoyl-[acyl-carrier protein]  (cytosol)

37. Enoyl-[acyl-carrier-protein] reductase (NADH) (n-C12:1), EC 1.3.1.9
   H+ + NADH + Trans-3-cis-5-dodecenoyl-[acyl-carrier protein] → Cis-dodec-5-enoyl-[acyl-carrier protein] (n-C12:1) + NAD+  (cytosol)

38. 3-oxoacyl-[acyl-carrier-protein] synthase (n-C14:1), EC 2.3.1.41
   Cis-dodec-5-enoyl-[acyl-carrier protein] (n-C12:1) + H+ + Malonyl-[acyl-carrier protein] → 3-oxo-cis-myristol-7-eoyl-[acyl-carrier protein] + Acyl carrier protein + CO2  (cytosol)
   Genes: WP_034576284.1 or WP_034576942.1

39. 3-oxoacyl-[acyl-carrier-protein] reductase (n-C14:1), EC 1.1.1.100
   3-oxo-cis-myristol-7-eoyl-[acyl-carrier protein] + H+ + NADPH → (R)-3-hydroxy-cis-myristol-7-eoyl-[acyl-carrier protein] + NADP+  (cytosol)
   Genes: WP_034577345.1

40. 3-hydroxyacyl-[acyl-carrier-protein] dehydratase (n-C14:1), EC 4.2.1.61
   (R)-3-hydroxy-cis-myristol-7-eoyl-[acyl-carrier protein] → H2O + Trans-3-cis-7-myristoleoyl-[acyl-carrier protein]  (cytosol)

41. Enoyl-[acyl-carrier-protein] reductase (NADH) (n-C14:1), EC 1.3.1.9
   H+ + NADH + Trans-3-cis-7-myristoleoyl-[acyl-carrier protein] → NAD+ + Cis-tetradec-7-enoyl-[acyl-carrier protein] (n-C14:1)  (cytosol)

42. 3-oxoacyl-[acyl-carrier-protein] synthase (n-C16:1), EC 2.3.1.41
   H+ + Malonyl-[acyl-carrier protein] + Cis-tetradec-7-enoyl-[acyl-carrier protein] (n-C14:1) → 3-oxo-cis-palm-9-eoyl-[acyl-carrier protein] + Acyl carrier protein + CO2  (cytosol)
   Genes: WP_034576284.1 or WP_034576942.1

43. 3-oxoacyl-[acyl-carrier-protein] reductase (n-C16:1), EC 1.1.1.100
   3-oxo-cis-palm-9-eoyl-[acyl-carrier protein] + H+ + NADPH → (R)-3-hydroxy-cis-palm-9-eoyl-[acyl-carrier protein] + NADP+  (cytosol)
   Genes: WP_034577345.1

44. 3-hydroxyacyl-[acyl-carrier-protein] dehydratase (n-C16:1), EC 4.2.1.61
   (R)-3-hydroxy-cis-palm-9-eoyl-[acyl-carrier protein] → H2O + Trans-3-cis-9-palmitoleoyl-[acyl-carrier protein]  (cytosol)

45. Enoyl-[acyl-carrier-protein] reductase (NADH) (n-C16:1), EC 1.3.1.9
   H+ + NADH + Trans-3-cis-9-palmitoleoyl-[acyl-carrier protein] → Cis-hexadec-9-enoyl-[acyl-carrier protein] (n-C16:1) + NAD+  (cytosol)

46. 3-oxoacyl-[acyl-carrier-protein] synthase (n-C18:1), EC 2.3.1.179
   H+ + Cis-hexadec-9-enoyl-[acyl-carrier protein] (n-C16:1) + Malonyl-[acyl-carrier protein] → 3-oxo-cis-vacc-11-enoyl-[acyl-carrier protein] + Acyl carrier protein + CO2  (cytosol)
   Genes: WP_034576284.1 or WP_034576942.1

47. 3-oxoacyl-[acyl-carrier-protein] reductase (n-C18:1), EC 1.1.1.100
   3-oxo-cis-vacc-11-enoyl-[acyl-carrier protein] + H+ + NADPH → (R)-3-hydroxy-cis-vacc-11-enoyl-[acyl-carrier protein] + NADP+  (cytosol)
   Genes: WP_034577345.1

48. 3-hydroxyacyl-[acyl-carrier-protein] dehydratase (n-C18:1), EC 4.2.1.61
   (R)-3-hydroxy-cis-vacc-11-enoyl-[acyl-carrier protein] → H2O + Trans-3-cis-11-vacceoyl-[acyl-carrier protein]  (cytosol)

49. Enoyl-[acyl-carrier-protein] reductase (NADH) (n-C18:1), EC 1.3.1.9
   H+ + NADH + Trans-3-cis-11-vacceoyl-[acyl-carrier protein] → NAD+ + Cis-octadec-11-enoyl-[acyl-carrier protein] (n-C18:1)  (cytosol)

50. D-alanine-D-alanine ligase (reversible), EC 6.3.2.4
   2 D-Alanine + ATP ⇌ ADP + D-Alanyl-D-alanine + H+ + Phosphate  (cytosol)
   Genes: WP_034576760.1 or WP_034577014.1

51. UDP-N-acetylmuramoyl-L-alanyl-D-glutamyl-meso-2,6-diaminopimeloyl-D-alanyl-D-alanine synthetase, EC 6.3.2.10
   D-Alanyl-D-alanine + ATP + UDP-N-acetylmuramoyl-L-alanyl-D-gamma-glutamyl-meso-2,6-diaminopimelate → ADP + H+ + Phosphate + UDP-N-acetylmuramoyl-L-alanyl-D-glutamyl-meso-2,6-diaminopimeloyl-D-alanyl-D-alanine  (cytosol)
   Genes: WP_034576854.1

52. Phospho-N-acetylmuramoyl-pentapeptide-transferase (meso-2,6-diaminopimelate), EC 2.7.8.13
   Undecaprenyl phosphate + UDP-N-acetylmuramoyl-L-alanyl-D-glutamyl-meso-2,6-diaminopimeloyl-D-alanyl-D-alanine → Undecaprenyl-diphospho-N-acetylmuramoyl-L-alanyl-D-glutamyl-meso-2,6-diaminopimeloyl-D-alanyl-D-alanine + UMP  (cytosol)
   Genes: WP_034577613.1

53. UDP-N-acetylglucosamine-N-acetylmuramyl-(pentapeptide)pyrophosphoryl-undecaprenol N-acetylglucosamine transferase, EC 2.4.1.227
   UDP-N-acetyl-D-glucosamine + Undecaprenyl-diphospho-N-acetylmuramoyl-L-alanyl-D-glutamyl-meso-2,6-diaminopimeloyl-D-alanyl-D-alanine → H+ + Undecaprenyl-diphospho-N-acetylmuramoyl-(N-acetylglucosamine)-L-ala-D-glu-meso-2,6-diaminopimeloyl-D-ala-D-ala + UDP  (cytosol)
   Genes: WP_034577465.1

54. Fatty-acid-CoA ligase (decanoate transport via vectoral Co-A coupling)
   ATP [cytosol] + CoA [cytosol] + Decanoate (n-C10:0) [periplasm] + H+ [periplasm] → AMP [cytosol] + Decanoyl-CoA (n-C10:0CoA) [cytosol] + H+ [cytosol] + Diphosphate [cytosol]
   Genes: WP_034577615.1

55. Fatty-acid-CoA thioesterase (decanoate), EC 3.1.2.2
   Decanoyl-CoA (n-C10:0CoA) + H2O → CoA + Decanoate (n-C10:0) + H+  (cytosol)

56. Fatty-acid-CoA ligase (dodecanoate transport via vectoral Co-A coupling)
   ATP [cytosol] + CoA [cytosol] + Dodecanoate (n-C12:0) [periplasm] + H+ [periplasm] → AMP [cytosol] + Dodecanoyl-CoA (n-C12:0CoA) [cytosol] + H+ [cytosol] + Diphosphate [cytosol]
   Genes: WP_034577615.1

57. Fatty-acid-CoA ligase (tetradecanoate transport via vectoral Co-A coupling)
   ATP [cytosol] + CoA [cytosol] + H+ [periplasm] + Tetradecanoate (n-C14:0) [periplasm] → AMP [cytosol] + H+ [cytosol] + Diphosphate [cytosol] + Tetradecanoyl-CoA (n-C14:0CoA) [cytosol]
   Genes: WP_034577615.1

58. Fatty-acid-CoA thioesterase (tetradecanoate), EC 3.1.2.2
   H2O + Tetradecanoyl-CoA (n-C14:0CoA) → CoA + H+ + Tetradecanoate (n-C14:0)  (cytosol)

59. Fatty-acid-CoA ligase (tetradecenoate transport via vectoral Co-A coupling)
   ATP [cytosol] + CoA [cytosol] + H+ [periplasm] + Tetradecenoate (n-C14:1) [periplasm] → AMP [cytosol] + H+ [cytosol] + Diphosphate [cytosol] + Tetradecenoyl-CoA (n-C14:1CoA) [cytosol]
   Genes: WP_034577615.1

60. Fatty-acid-CoA ligase (hexadecanoate transport via vectoral Co-A coupling)
   ATP [cytosol] + CoA [cytosol] + H+ [periplasm] + Hexadecanoate (n-C16:0) [periplasm] → AMP [cytosol] + H+ [cytosol] + Palmitoyl-CoA (n-C16:0CoA) [cytosol] + Diphosphate [cytosol]
   Genes: WP_034577615.1

61. Fatty-acid-CoA ligase (hexadecenoate transport via vectoral Co-A coupling)
   ATP [cytosol] + CoA [cytosol] + H+ [periplasm] + Hexadecenoate (n-C16:1) [periplasm] → AMP [cytosol] + H+ [cytosol] + Hexadecenoyl-CoA (n-C16:1CoA) [cytosol] + Diphosphate [cytosol]
   Genes: WP_034577615.1

62. Fatty-acid-CoA thioesterase (hexadecenoate)
   H2O + Hexadecenoyl-CoA (n-C16:1CoA) → CoA + H+ + Hexadecenoate (n-C16:1)  (cytosol)

63. Fatty-acid-CoA ligase (octadecanoate transport via vectoral Co-A coupling)
   ATP [cytosol] + CoA [cytosol] + H+ [periplasm] + Octadecanoate (n-C18:0) [periplasm] → AMP [cytosol] + H+ [cytosol] + Diphosphate [cytosol] + Stearoyl-CoA (n-C18:0CoA) [cytosol]
   Genes: WP_034577615.1

64. Fatty-acid-CoA ligase (octadecenoate transport via vectoral Co-A coupling)
   ATP [cytosol] + CoA [cytosol] + H+ [periplasm] + Octadecenoate (n-C18:1) [periplasm] → AMP [cytosol] + H+ [cytosol] + Octadecenoyl-CoA (n-C18:1CoA) [cytosol] + Diphosphate [cytosol]
   Genes: WP_034577615.1

65. Fatty-acid-CoA ligase (hexanoate transport via vectoral Co-A coupling)
   ATP [cytosol] + CoA [cytosol] + H+ [periplasm] + Hexanoate (n-C6:0) [periplasm] → AMP [cytosol] + H+ [cytosol] + Hexanoyl-CoA (n-C6:0CoA) [cytosol] + Diphosphate [cytosol]
   Genes: WP_034577615.1

66. Fatty-acid-CoA ligase (octanoate transport via vectoral Co-A coupling)
   ATP [cytosol] + CoA [cytosol] + H+ [periplasm] + Octanoate (n-C8:0) [periplasm] → AMP [cytosol] + H+ [cytosol] + Octanoyl-CoA (n-C8:0CoA) [cytosol] + Diphosphate [cytosol]
   Genes: WP_034577615.1

67. Fatty-acid-CoA thioesterase (octanoate)
   H2O + Octanoyl-CoA (n-C8:0CoA) → CoA + H+ + Octanoate (n-C8:0)  (cytosol)

68. Alpha-D-glucose cytidylyltransferase, EC 2.7.7.33
   CTP + D-Glucose 1-phosphate + H+ ⇌ Diphosphate + CDP-glucose  (cytosol)

69. CDP glucose 4 6 dehydratase, EC 4.2.1.45
   CDP-glucose → H2O + CDP-4-dehydro-6-deoxy-D-glucose  (cytosol)

70. CDP 4 dehydro 6 deoxyglucose reductase
   H+ + NADH + CDP-4-dehydro-6-deoxy-D-glucose → H2O + NAD+ + CDP-4-dehydro-3-6-dideoxy-D-glucose  (cytosol)

71. CDP abequose synthase
   H+ + NADH + CDP-4-dehydro-3-6-dideoxy-D-glucose → NAD+ + CDP-abequose  (cytosol)

72. Abequosyl transferase
   CDP-abequose + Undecaprenyl diphosphate galactose-rhamnose-mannose → CDP + H+ + Undecaprenyl diphosphate galactose-rhamnose-mannose-abequose  (cytosol)

73. O-antigen Acetyl-Transferase
   Acetyl-CoA + Undecaprenyl diphosphate galactose-rhamnose-mannose-abequose → CoA + Undecaprenyl diphosphate galactose-rhamnose-mannose-abequose-acetyl  (cytosol)

74. Glucose-1-phosphate thymidylyltransferase, EC 2.7.7.24
   DTTP + D-Glucose 1-phosphate + H+ → DTDPglucose + Diphosphate  (cytosol)

75. DTDPglucose 4,6-dehydratase, EC 4.2.1.46
   DTDPglucose → DTDP-4-dehydro-6-deoxy-D-glucose + H2O  (cytosol)
   Genes: WP_084303080.1

76. DTDP-4-dehydrorhamnose 3,5-epimerase, EC 5.1.3.13
   DTDP-4-dehydro-6-deoxy-D-glucose → DTDP-4-dehydro-6-deoxy-L-mannose  (cytosol)
   Genes: WP_034577291.1

77. DTDP-4-dehydrorhamnose reductase, EC 1.1.1.133
   DTDP-4-dehydro-6-deoxy-L-mannose + H+ + NADPH → DTDP-L-rhamnose + NADP+  (cytosol)
   Genes: WP_034576729.1

78. Rhamnosyl transferase
   DTDP-L-rhamnose + Undecaprenyl diphosphate galactose → DTDP + H+ + Undecaprenyl diphosphate galactose-rhamnose  (cytosol)

79. Mannosyl transferase
   GDP-D-mannose + Undecaprenyl diphosphate galactose-rhamnose → GDP + H+ + Undecaprenyl diphosphate galactose-rhamnose-mannose  (cytosol)

80. UTP-glucose-1-phosphate uridylyltransferase (irreversible), EC 2.7.7.9
   D-Glucose 1-phosphate + H+ + UTP → Diphosphate + UDPglucose  (cytosol)

81. Glutamate racemase, EC 5.1.1.3
   D-Glutamate ⇌ L-Glutamate  (cytosol)
   Genes: WP_051602212.1

82. Mannose-1-phosphate guanylyltransferase (GDP), EC 2.7.7.22
   GDP + H+ + D-Mannose 1-phosphate → GDP-D-mannose + Phosphate  (cytosol)

83. UDP-N-acetylglucosamine diphosphorylase, EC 2.7.7.23
   N-Acetyl-D-glucosamine 1-phosphate + H+ + UTP → Diphosphate + UDP-N-acetyl-D-glucosamine  (cytosol)

84. UDP-N-acetylglucosamine 1-carboxyvinyltransferase, EC 2.5.1.7
   Phosphoenolpyruvate + UDP-N-acetyl-D-glucosamine → Phosphate + UDP-N-acetyl-3-O-(1-carboxyvinyl)-D-glucosamine  (cytosol)
   Genes: WP_034576478.1

85. UDP-N-acetylenolpyruvoylglucosamine reductase, EC 1.3.1.98
   H+ + NADPH + UDP-N-acetyl-3-O-(1-carboxyvinyl)-D-glucosamine → NADP+ + UDP-N-acetylmuramate  (cytosol)
   Genes: WP_034576425.1

86. UDP-N-acetylmuramoyl-L-alanine synthetase, EC 6.3.2.8
   L-Alanine + ATP + UDP-N-acetylmuramate → ADP + H+ + Phosphate + UDP-N-acetylmuramoyl-L-alanine  (cytosol)
   Genes: WP_034576909.1

87. UDP-N-acetylmuramoyl-L-alanyl-D-glutamate synthetase, EC 6.3.2.9
   ATP + D-Glutamate + UDP-N-acetylmuramoyl-L-alanine → ADP + H+ + Phosphate + UDP-N-acetylmuramoyl-L-alanyl-D-glutamate  (cytosol)
   Genes: WP_034577518.1

88. UDP-N-acetylmuramoyl-L-alanyl-D-glutamyl-meso-2,6-diaminopimelate synthetase, EC 6.3.2.13
   Meso-2,6-Diaminoheptanedioate + ATP + UDP-N-acetylmuramoyl-L-alanyl-D-glutamate → ADP + H+ + Phosphate + UDP-N-acetylmuramoyl-L-alanyl-D-gamma-glutamyl-meso-2,6-diaminopimelate  (cytosol)
   Genes: WP_034577588.1

89. Undecaprenyl-diphosphatase
   H2O + Undecaprenyl diphosphate → H+ + Phosphate + Undecaprenyl phosphate  (cytosol)

90. Undecaprenol-phosphate galactosephosphotransferase
   2 H+ + Undecaprenyl phosphate + UDPgalactose → UMP + Undecaprenyl diphosphate galactose  (cytosol)

91. Undecaprenyl phosphate transport (external to cytoplasm)
   Undecaprenyl phosphate [extracellular space] → Undecaprenyl phosphate [cytosol]

Genes: WP_034577345.1, WP_034576284.1, WP_034576942.1, WP_034576760.1, WP_034577014.1, WP_034577615.1, WP_051602212.1, WP_034577613.1, WP_034577291.1, WP_034576729.1, WP_084303080.1, WP_034577588.1, WP_034576478.1, WP_034577465.1, WP_034577518.1, WP_034576909.1, WP_034576425.1, WP_034576854.1